One subsystem of EMBL GEMs Actinomyces liubingyangii VUL4 1, a genome-scale metabolic model of Actinomyces liubingyangii VUL4 1: 3 reactions and 4 genes.
The model file names no subsystems; reactions are grouped by the subsystem or pathway that their identifiers have in BiGG, VMH, KEGG or MetaCyc, so a group may be only a fragment of its pathway.

reaction | equation | compartment | EC | gene rule | PMID
Alanine racemase | L-Alanine <-> D-Alanine | cytosol | 5.1.1.1 | WP_073713025.1 | -
L-aspartase | L-Aspartate -> Fumarate + Ammonium | cytosol | 4.3.1.1 | WP_073713905.1 | -
Aspartate transaminase | 2-Oxoglutarate + L-Aspartate <-> L-Glutamate + Oxaloacetate | cytosol | 2.6.1.1 | WP_073713036.1 or WP_073713920.1 | -

Genes: WP_073713025.1, WP_073713905.1, WP_073713036.1, WP_073713920.1

Subsystem: Alanine and Aspartate Metabolism